Gut microbiome atlas model msp_1777: Valine, leucine and isoleucine degradation
Organism: unclassified Lachnospiraceae (metagenomic species pangenome msp_1777)
5 reactions.
The model file names no subsystems; reactions are grouped by the subsystem or pathway that their identifiers have in BiGG, VMH, KEGG or MetaCyc, so a group may be only a fragment of its pathway.

reaction | equation | compartment | EC | gene rule | PMID
L-Leucine:2-oxoglutarate aminotransferase | 2-Oxoglutarate + L-Leucine <=> L-Glutamate + 4MOP | cytosol | 2.6.1.42, 2.6.1.6, 2.6.1.67 | - | -
L-Valine:2-oxoglutarate aminotransferase | 2-Oxoglutarate + L-Valine <=> L-Glutamate + 3-Methyl-2-oxobutanoate | cytosol | 2.6.1.42, 2.6.1.6 | - | -
L-Isoleucine:2-oxoglutarate aminotransferase | 2-Oxoglutarate + L-Isoleucine <=> L-Glutamate + 3MOP | cytosol | 2.6.1.42 | - | -
Propanoyl-CoA:carbon-dioxide ligase (ADP-forming) | ATP + Propionyl-CoA + H2CO3 => ADP + Phosphate + H+ + D-methylmalonyl-CoA | cytosol | 6.4.1.3 | - | -
(S)-Methylmalonate semialdehyde:NAD+ oxidoreductase | H2O + NAD + 3-Oxo-2-methylpropanoate => NADH + 2 H+ + Methylmalonate | cytosol | 1.2.1.3 | - | -